AMP biosynthesis via salvage pathway in Pseudomonas panipatensis

Class: Purine metabolism. Proteins placed by automatic annotation (unreviewed entries).

Sub-pathway: AMP from ADP
Step 1 of 1: adenylate kinase (EC 2.7.4.3). Genes: adk (SAMN05216272_10263, A0A1G8DNJ0)
  AMP + ATP = 2 ADP [RHEA:12973]

Sub-pathway: AMP from adenine
Step 1 of 1: adenine phosphoribosyltransferase (EC 2.4.2.7). Genes: apt (SAMN05216272_103303, A0A1G8FKL1)
  AMP + diphosphate = 5-phospho-alpha-D-ribose 1-diphosphate + adenine [RHEA:16609]
